# Protein modification > glycosylation > O-linked glycosylation > hydroxyproline O-linked glycosylation > hydroxyproline-O-arabinosyltransferase (HPAT)

Organism: Erigeron canadensis
Source: MapMan bin assignment (PLAZA 5.0)

Genes assigned to this bin (3):
- ECA236G3219
- ECA236G2123
- ECA292G0001

Identifier: 18.1.2.1.1
Parent bin: Protein modification > glycosylation > O-linked glycosylation > hydroxyproline O-linked glycosylation
